S-adenosyl-L-methionine biosynthesis in Sulfurimonas crateris

Class: Amino-acid biosynthesis. Proteins placed by automatic annotation (unreviewed entries).

Sub-pathway: S-adenosyl-L-methionine from L-methionine
Step 1 of 1: methionine adenosyltransferase (EC 2.5.1.6). Genes: metK (FCU45_10615, A0A4U2Z2U2)
  L-methionine + ATP + H2O = S-adenosyl-L-methionine + phosphate + diphosphate [RHEA:21080]

Not placed at a step:
Other members. Genes: FCU45_08115 (A0A4U2Z499)
